Oxidoreductases: acting on CH or CH2 groups (EC 1.17) in the metabolic network rhea_BACAN of Bacillus anthracis

- 4-hydroxy-tetrahydrodipicolinate reductase: (2S,4S)-4-hydroxy-2,3,4,5-tetrahydrodipicolinate + NADH + H(+) <=> NAD(+) + (S)-2,3,4,5-tetrahydrodipicolinate + H2O [generic compartment 1]. Genes: BAS1442. EC 1.17.1.8
- 4-hydroxy-tetrahydrodipicolinate reductase: (2S,4S)-4-hydroxy-2,3,4,5-tetrahydrodipicolinate + NADPH + H(+) <=> NADP(+) + (S)-2,3,4,5-tetrahydrodipicolinate + H2O [generic compartment 1]. Genes: BAS1442. EC 1.17.1.8
- 4-hydroxy-3-methylbut-2-enyl diphosphate reductase: 2 oxidized [2Fe-2S]-[ferredoxin] + isopentenyl diphosphate + H2O <=> 2 reduced [2Fe-2S]-[ferredoxin] + (2E)-4-hydroxy-3-methylbut-2-enyl diphosphate [generic compartment 1]. Genes: BAS4190. EC 1.17.7.4
- 4-hydroxy-3-methylbut-2-enyl diphosphate reductase: 2 oxidized [2Fe-2S]-[ferredoxin] + dimethylallyl diphosphate + H2O <=> 2 reduced [2Fe-2S]-[ferredoxin] + (2E)-4-hydroxy-3-methylbut-2-enyl diphosphate [generic compartment 1]. Genes: BAS4190. EC 1.17.7.4
- epoxyqueuosine reductase: AH2 + epoxyqueuosine(34) in tRNA <=> queuosine(34) in tRNA + A + H2O [generic compartment 1]. Genes: BAS0514. EC 1.17.99.6
- (E)-4-hydroxy-3-methylbut-2-enyl-diphosphate synthase (flavodoxin): reduced [flavodoxin] + 2-C-methyl-D-erythritol 2,4-cyclic diphosphate <=> oxidized [flavodoxin] + (2E)-4-hydroxy-3-methylbut-2-enyl diphosphate + H2O [generic compartment 1]. Genes: BAS4180. EC 1.17.7.3
- heme a synthase: 2 AH2 + Heme A <=> Fe(II)-heme o + 2 A + H2O [generic compartment 1]. Genes: BAS3858. EC 1.17.99.9
